Glycolysis in Vibrio chagasii

Class: Carbohydrate degradation. Proteins placed by automatic annotation (unreviewed entries).

Sub-pathway: D-glyceraldehyde 3-phosphate and glycerone phosphate from D-glucose
Step 2 of 4: glucose-6-phosphate isomerase (EC 5.3.1.9). Genes: pgi (BTO10_21375, A0A2S7V7T5)
  alpha-D-glucose 6-phosphate = beta-D-fructose 6-phosphate [RHEA:11816]
Step 3 of 4: 6-phosphofructokinase (EC 2.7.1.11). Genes: pfkA (BTO10_21760, A0A2S7V0J9)
  beta-D-fructose 6-phosphate + ATP = beta-D-fructose 1,6-bisphosphate + ADP + H(+) [RHEA:16109]
Step 4 of 4: fructose-bisphosphate aldolase (EC 4.1.2.13). Genes: BTO10_19550 (A0A2S7VHR8)
  beta-D-fructose 1,6-bisphosphate = D-glyceraldehyde 3-phosphate + dihydroxyacetone phosphate [RHEA:14729]

Sub-pathway: D-glyceraldehyde 3-phosphate from glycerone phosphate
Step 1 of 1: triose-phosphate isomerase (EC 5.3.1.1). Genes: tpiA (BTO10_21770, A0A2S7V1M3)
  D-glyceraldehyde 3-phosphate = dihydroxyacetone phosphate [RHEA:18585]

Sub-pathway: pyruvate from D-glyceraldehyde 3-phosphate
Step 2 of 5: phosphoglycerate kinase (EC 2.7.2.3). Genes: pgk (BTO10_19555, A0A2S7VH30)
  (2R)-3-phosphoglycerate + ATP = (2R)-3-phospho-glyceroyl phosphate + ADP [RHEA:14801]
Step 3 of 5: phosphoglycerate mutase (2,3-diphosphoglycerate-dependent) (EC 5.4.2.11); phosphoglycerate mutase (2,3-diphosphoglycerate-independent) (EC 5.4.2.12). Genes: gpmI (BTO10_21080, A0A2S7V9P5)
  (2R)-2-phosphoglycerate = (2R)-3-phosphoglycerate [RHEA:15901]
Step 4 of 5: phosphopyruvate hydratase (EC 4.2.1.11). Genes: eno (BTO10_19370, A0A2S7VIL7)
  (2R)-2-phosphoglycerate = phosphoenolpyruvate + H2O [RHEA:10164]
Step 5 of 5: pyruvate kinase (EC 2.7.1.40). Genes: BTO10_08575 (A0A2S7VB94), BTO10_16800 (A0A2S7VGA4)
  pyruvate + ATP = phosphoenolpyruvate + ADP + H(+) [RHEA:18157]
